Organism: Nonomuraea jiangxiensis. Proteins placed by automatic annotation (unreviewed entries).

Sub-pathway: L-homocysteine from S-adenosyl-L-homocysteine
Step 1 of 1: adenosylhomocysteinase (EC 3.13.2.1). Genes: ahcY (SAMN05421869_103200, A0A1G8F410), ahcY (SAMN05421869_103201, A0A1G8F481)
  S-adenosyl-L-homocysteine + H2O = L-homocysteine + adenosine [RHEA:21708]

Pathway: L-homocysteine biosynthesis (amino-acid biosynthesis) in Nonomuraea jiangxiensis.
